# Photosynthesis > photophosphorylation > Cytb6/f to PS-I electron carriers > cytochrome c6

Organism: Galdieria sulphuraria
Source: MapMan bin assignment (Mercator4 X4, Ensembl Plants 39)

Genes assigned to this bin (2):
- Gasu_40720
- Gasu_44370 (peroxisomal membrane MPV17/PMP22-like protein)

Identifier: 1.1.3.2
Parent bin: Photosynthesis > photophosphorylation > Cytb6/f to PS-I electron carriers
